Pyrimidine biosynthesis in Mangrovivirga cuniculi R1DC9

Genome GCF_005166025.1 (Bacteroidota); 9 of 10 orthologous groups present.

- PyrB, Asparta (COG0540; Hte carbamoyltransferase, catalytic subunit): DCC35_RS04025 (WP_137089579.1, 316 aa)
- AllB, Dihydroorotase (COG0044; EC 3.5.2.3): DCC35_RS01375 (WP_137089096.1, 446 aa), DCC35_RS04905 (WP_137089731.1, 423 aa)
- PyrD, Dihydroorotate dehydrogenase (COG0167; EC 1.3.5.2): DCC35_RS08190 (WP_137092612.1, 345 aa)
- PyrE, Orotate phosphoribosyltransferase (COG0461; EC 2.4.2.10): DCC35_RS15580 (WP_137091683.1, 216 aa)
- PyrF, Orotidine-5'-phosphate decarboxylase (COG0284; EC 4.1.1.23): DCC35_RS08205 (WP_137090323.1, 267 aa)
- Adk, Adenylate kinase (COG0563; EC 2.7.4.3): DCC35_RS05795 (WP_137089892.1, 191 aa)
- PyrH, Uridylate kinase (COG0528; EC 2.7.4.22): DCC35_RS04175 (WP_137089607.1, 234 aa)
- Ndk, Nucleoside diphosphate kinase (COG0105; EC 2.7.4.6): DCC35_RS19060 (WP_137092307.1, 139 aa)
- PyrG, CTP synthase (UTP-ammonia lyase) (COG0504; EC 6.3.4.2): DCC35_RS15290 (WP_137091629.1, 541 aa)
Not found in this genome: PyrC (COG0418)
